A KEGG organism pathway
Organism: Halobacillus mangrovi (Prokaryotes > Bacteria > Bacilli > Halobacillus)
The steps and any description are KEGG's general ones. This genome's genes are matched to them by orthology.

Genes:
- HM131_00330: preprotein translocase subunit SecY [K03076]
- HM131_00505: preprotein translocase subunit SecE [K03073]
- HM131_06975: preprotein translocase subunit SecG [K03075]
- HM131_08925: protein translocase subunit SecDF [K12257]
- HM131_08895: preprotein translocase subunit YajC [K03210]
- HM131_01195: OxaA precursor [K03217]
- HM131_15705: OxaA precursor [K03217]
- HM131_06625: preprotein translocase subunit SecA [K03070; EC 7.4.2.8]
- HM131_11910: signal recognition particle protein [K03106; EC 3.6.5.4]
- ffs (HM131_00980): signal recognition particle sRNA large type [K01983]
- HM131_11920: signal recognition particle-docking protein FtsY [K03110]
- HM131_06400: arsenic-transporting ATPase [K01551; EC 7.3.2.7, 7.3.-.-]
- HM131_05990: Sec-independent protein translocase TatA [K03116]
- tatA (HM131_10865): Sec-independent protein translocase TatA [K03116]
- HM131_10870: Sec-independent protein translocase TatA [K03116]
- HM131_06000: twin arginine-targeting protein translocase TatC [K03118]
- HM131_10875: twin arginine-targeting protein translocase TatC [K03118]
- HM131_11875: signal peptidase I [K03100; EC 3.4.21.89]
- HM131_12810: signal peptidase I [K03100; EC 3.4.21.89]
- HM131_14970: signal peptidase I [K03100; EC 3.4.21.89]
- HM131_12180: signal peptidase II [K03101; EC 3.4.23.36]

This pathway is Protein export - Halobacillus mangrovi.
KEGG pathway hmn03060
Class: Genetic Information Processing > Folding, sorting and degradation

The protein export is the active transport of proteins from the cytoplasm to the exterior of the cell, or to the periplasmic compartment in Gram-negative bacteria. The sec dependent pathway is the general protein export system that transports newly synthesized proteins into or across the cell membrane. The translocation channel is formed from a conserved trimeric membrane protein complex, called the Sec61/SecY complex. The twin-arginine translocation (Tat) pathway is another protein transport system that transports folded proteins in bacteria, archaea, and chloroplasts. Many Tat systems comprise three functionally different membrane proteins, TatA, TatB, and TatC, but TatA and TatE seem to have overlapping functions, with TatA having by far the more important role.
